Corynebacterium-Pseudopelargi (paromita98/RECONSTRUCTION-OF-GENOME-SCALE-METABOLIC-MODEL): CDP-diacylglycerol biosynthesis I
Organism: Corynebacterium pseudopelargi
17 reactions and 2 genes.

1. sn-Glycerol-3-phosphate:NAD+ 2-oxidoreductase (rxn00611_c0), EC 1.1.1.8
   H+ + NADH + Glycerone-phosphate → NAD + Glycerol-3-phosphate  (cytosol)
   Genes: NZ_CP033898_1_1362194_1361199

2. sn-Glycerol-3-phosphate:NADP+ 2-oxidoreductase (rxn00612_c0), EC 1.1.1.94
   H+ + NADPH + Glycerone-phosphate → NADP + Glycerol-3-phosphate  (cytosol)
   Genes: NZ_CP033898_1_1362194_1361199

3. CTP:phosphatidate cytidyltransferase (rxn06043_c0), EC 2.7.7.41
   CTP + 1,2-diacyl-sn-glycerol 3-phosphate ⇌ PPi + H+ + CDP-diacylglycerol  (cytosol)
   Genes: NZ_CP033898_1_921803_922648

4. CDP-diacylglycerol synthetase (n-C12:0) (rxn08306_c0), EC 2.7.7.41
   CTP + 1,2-didodecanoyl-sn-glycerol 3-phosphate → PPi + H+ + CDP-1,2-didodecanoylglycerol  (cytosol)
   Genes: NZ_CP033898_1_921803_922648

5. CDP-diacylglycerol synthetase (n-C14:0) (rxn08307_c0), EC 2.7.7.41
   CTP + 1,2-ditetradecanoyl-sn-glycerol 3-phosphate → PPi + H+ + CDP-1,2-ditetradecanoylglycerol  (cytosol)
   Genes: NZ_CP033898_1_921803_922648

6. CDP-diacylglycerol synthetase (n-C14:1) (rxn08308_c0), EC 2.7.7.41
   CTP + 1,2-ditetradec-7-enoyl-sn-glycerol 3-phosphate → PPi + H+ + CDP-1,2-ditetradec-7-enoylglycerol  (cytosol)
   Genes: NZ_CP033898_1_921803_922648

7. CDP-diacylglycerol synthetase (n-C16:0) (rxn08309_c0), EC 2.7.7.41
   CTP + 1,2-dihexadecanoyl-sn-glycerol 3-phosphate → PPi + H+ + CDP-1,2-dihexadecanoylglycerol  (cytosol)
   Genes: NZ_CP033898_1_921803_922648

8. CDP-diacylglycerol synthetase (n-C16:1) (rxn08310_c0), EC 2.7.7.41
   CTP + 1,2-dihexadec-9-enoyl-sn-glycerol 3-phosphate → PPi + H+ + CDP-1,2-dihexadec-9-enoylglycerol  (cytosol)
   Genes: NZ_CP033898_1_921803_922648

9. CDP-diacylglycerol synthetase (n-C18:0) (rxn08311_c0), EC 2.7.7.41
   CTP + 1,2-dioctadecanoyl-sn-glycerol 3-phosphate → PPi + H+ + CDP-1,2-dioctadecanoylglycerol  (cytosol)
   Genes: NZ_CP033898_1_921803_922648

10. CDP-diacylglycerol synthetase (n-C18:1) (rxn08312_c0), EC 2.7.7.41
   CTP + 1,2-dioctadec-11-enoyl-sn-glycerol 3-phosphate → PPi + H+ + CDP-1,2-dioctadec-11-enoylglycerol  (cytosol)
   Genes: NZ_CP033898_1_921803_922648

11. isoheptadecanoyl-phosphatidate cytidylyltransferase (rxn10220_c0), EC 2.7.7.41
   CTP + 1,2-diisoheptadecanoyl-sn-glycerol 3-phosphate ⇌ PPi + H+ + CDP-1,2-diisoheptadecanoylglycerol  (cytosol)
   Genes: NZ_CP033898_1_921803_922648

12. anteisoheptadecanoyl-phosphatidate cytidylyltransferase (rxn10221_c0), EC 2.7.7.41
   CTP + 1,2-dianteisoheptadecanoyl-sn-glycerol 3-phosphate ⇌ PPi + H+ + CDP-1,2-dianteisoheptadecanoylglycerol  (cytosol)
   Genes: NZ_CP033898_1_921803_922648

13. isotetradecanoyl-phosphatidate cytidylyltransferase (rxn10222_c0), EC 2.7.7.41
   CTP + 1,2-diisotetradecanoyl-sn-glycerol 3-phosphate ⇌ PPi + H+ + CDP-1,2-diisotetradecanoylglycerol  (cytosol)
   Genes: NZ_CP033898_1_921803_922648

14. isopentadecanoyl-phosphatidate cytidylyltransferase (rxn10223_c0), EC 2.7.7.41
   CTP + 1,2-diisopentadecanoyl-sn-glycerol 3-phosphate ⇌ PPi + H+ + CDP-1,2-diisopentadecanoylglycerol  (cytosol)
   Genes: NZ_CP033898_1_921803_922648

15. anteisopentadecanoyl-phosphatidate cytidylyltransferase (rxn10224_c0), EC 2.7.7.41
   CTP + 1,2-dianteisopentadecanoyl-sn-glycerol 3-phosphate ⇌ PPi + H+ + CDP-1,2-dianteisopentadecanoylglycerol  (cytosol)
   Genes: NZ_CP033898_1_921803_922648

16. isohexadecanoyl-phosphatidate cytidylyltransferase (rxn10225_c0), EC 2.7.7.41
   CTP + 1,2-diisohexadecanoyl-sn-glycerol 3-phosphate ⇌ PPi + H+ + CDP-1,2-diisohexadecanoylglycerol  (cytosol)
   Genes: NZ_CP033898_1_921803_922648

17. CDP-2-O-(3'-hydroxy)geranyl-3-O-geranyl-sn-glycerol synthase (rxn10457_c0), EC 2.7.7.41
   CTP + 2-O-(3’-hydroxy)geranyl-3-O-geranyl-sn-glycerol → PPi + CDP-2-O-(3’-hydroxy)geranyl-3-O-geranyl-sn-glycerol  (cytosol)
   Genes: NZ_CP033898_1_921803_922648